UMP biosynthesis via salvage pathway in Zalophus californianus

Class: Pyrimidine metabolism. Proteins placed by automatic annotation (unreviewed entries).

Sub-pathway: UMP from uridine
Step 1 of 1: uridine/cytidine kinase (EC 2.7.1.48). Genes: UCK1 (A0A6J2EQJ3), UCKL1 (A0A6J2F6G4)
  uridine + ATP = UMP + ADP + H(+) [RHEA:16825]
  cytidine + ATP = CMP + ADP + H(+) [RHEA:24674]
Step 1 of 1: uridine/cytidine kinase (EC 2.7.1.48). Genes: UCK1 (A0A6J2EQR9), UCK2 (A0A6J2ESA9), UCKL1 (A0A6J2F6G9)
  cytidine + ATP = CMP + ADP + H(+) [RHEA:24674]
  uridine + ATP = UMP + ADP + H(+) [RHEA:16825]

Sub-pathway: uracil from uridine (phosphorylase route)
Step 1 of 1: uridine phosphorylase (EC 2.4.2.3); pyrimidine-nucleoside phosphorylase (EC 2.4.2.2). Genes: UPP1 (A0A6J2BHS2)
  uridine + phosphate = alpha-D-ribose 1-phosphate + uracil [RHEA:24388]
